Organism: Carica papaya
Source: MapMan bin assignment (PLAZA 5.0)

Genes assigned to this bin (1):
- Cpa.g.sc42.143

MapMan bin: Multi-process regulation > phosphatidylinositol and inositol phosphate system > biosynthesis > phosphatidylinositol kinase activities > phosphatidylinositol 4-kinase activities > phosphatidylinositol 4-kinase (PI4K-beta)
Identifier: 27.5.1.4.2.2
Parent bin: Multi-process regulation > phosphatidylinositol and inositol phosphate system > biosynthesis > phosphatidylinositol kinase activities > phosphatidylinositol 4-kinase activities
